# Amino acid metabolism > biosynthesis > shikimate family > tryptophan > anthranilate synthase heterodimer

Organism: Panicum hallii
Source: MapMan bin assignment (PLAZA 5.0)

Amino acid metabolism > biosynthesis > shikimate family > tryptophan > anthranilate synthase heterodimer > subunit alpha (2):
Pahal.9G026000, Pahal.9G521900

Amino acid metabolism > biosynthesis > shikimate family > tryptophan > anthranilate synthase heterodimer > subunit beta (2):
Pahal.9G111700, Pahal.7G180300

Identifier: 4.1.5.3.1
Parent bin: Amino acid metabolism > biosynthesis > shikimate family > tryptophan
Child terms with annotated genes: Amino acid metabolism > biosynthesis > shikimate family > tryptophan > anthranilate synthase heterodimer > subunit alpha (2); Amino acid metabolism > biosynthesis > shikimate family > tryptophan > anthranilate synthase heterodimer > subunit beta (2)
